Adenosylcobalamin biosynthesis in Shinella fusca

Class: Cofactor biosynthesis. Proteins placed by automatic annotation (unreviewed entries).

Sub-pathway: cob(II)yrinate a,c-diamide from precorrin-2 (aerobic route)
Step 9 of 10: hydrogenobyrinic acid a,c-diamide synthase (glutamine-hydrolyzing) (EC 6.3.5.9). Genes: cobB (HNQ66_000124, A0A7W8DTC7)
  hydrogenobyrinate + 2 L-glutamine + 2 ATP + 2 H2O = hydrogenobyrinate a,c-diamide + 2 L-glutamate + 2 ADP + 2 phosphate + 2 H(+) [RHEA:12544]

Sub-pathway: adenosylcobalamin from cob(II)yrinate a,c-diamide
Step 2 of 7: corrinoid adenosyltransferase (EC 2.5.1.17). Genes: HNQ66_000128 (A0A7W7YR06)
  2 cob(II)yrinate a,c diamide + reduced [electron-transfer flavoprotein] + 2 ATP = 2 adenosylcob(III)yrinate a,c-diamide + 2 triphosphate + oxidized [electron-transfer flavoprotein] + 3 H(+) [RHEA:11528]
  2 cob(II)alamin + reduced [electron-transfer flavoprotein] + 2 ATP = 2 adenosylcob(III)alamin + 2 triphosphate + oxidized [electron-transfer flavoprotein] + 3 H(+) [RHEA:28671]
Step 2 of 7: corrinoid adenosyltransferase (EC 2.5.1.17). Genes: HNQ66_003930 (A0A7W7YYG1)
  2 cob(II)alamin + reduced [electron-transfer flavoprotein] + 2 ATP = 2 adenosylcob(III)alamin + 2 triphosphate + oxidized [electron-transfer flavoprotein] + 3 H(+) [RHEA:28671]
  2 cob(II)yrinate a,c diamide + reduced [electron-transfer flavoprotein] + 2 ATP = 2 adenosylcob(III)yrinate a,c-diamide + 2 triphosphate + oxidized [electron-transfer flavoprotein] + 3 H(+) [RHEA:11528]
Step 5 of 7: adenosylcobinamide-phosphate guanylyltransferase (EC 2.7.7.62); adenosylcobinamide kinase (EC 2.7.1.156). Genes: HNQ66_000132 (A0A7W7YR80)
  adenosylcob(III)inamide phosphate + GTP + H(+) = adenosylcob(III)inamide-GDP + diphosphate [RHEA:22712]
  adenosylcob(III)inamide + ATP = adenosylcob(III)inamide phosphate + ADP + H(+) [RHEA:15769]
  adenosylcob(III)inamide + GTP = adenosylcob(III)inamide phosphate + GDP + H(+) [RHEA:15765]
Step 7 of 7: adenosylcobinamide-GDP ribazoletransferase (EC 2.7.8.26). Genes: cobS (HNQ66_000045, A0A7W8DSM9)
  alpha-ribazole + adenosylcob(III)inamide-GDP = adenosylcob(III)alamin + GMP + H(+) [RHEA:16049]
  alpha-ribazole 5'-phosphate + adenosylcob(III)inamide-GDP = adenosylcob(III)alamin 5'-phosphate + GMP + H(+) [RHEA:23560]

Not placed at a step:
Member: threonine-phosphate decarboxylase (EC 4.1.1.81). Genes: HNQ66_000123 (A0A7W8DSV2)
  O-phospho-L-threonine + H(+) = (R)-1-aminopropan-2-yl phosphate + CO2 [RHEA:11492]
Other members. Genes: cobQ (HNQ66_000134, A0A7W7YR07), HNQ66_002904 (A0A7W7YWA6), HNQ66_002907 (A0A7W7YWG3), HNQ66_002905 (A0A7W7YWJ2), HNQ66_002906 (A0A7W7YWJ3), HNQ66_002903 (A0A7W7YWM1), cobD (HNQ66_000122, A0A7W8DSA5), HNQ66_002908 (A0A7W8DVD3)
